Organism: Prosthecobacter vanneervenii. Proteins placed by automatic annotation (unreviewed entries).

Sub-pathway: 1-deoxy-D-xylulose 5-phosphate from D-glyceraldehyde 3-phosphate and pyruvate
Step 1 of 1: 1-deoxy-D-xylulose-5-phosphate synthase (EC 2.2.1.7). Genes: dxs (HNQ65_003890, A0A7W8DLX4)
  D-glyceraldehyde 3-phosphate + pyruvate + H(+) = 1-deoxy-D-xylulose 5-phosphate + CO2 [RHEA:12605]

Pathway: 1-deoxy-D-xylulose 5-phosphate biosynthesis (metabolic intermediate biosynthesis) in Prosthecobacter vanneervenii.
